EMBL GEMs Corynebacterium nuruki S6 4: Glycine and Serine Metabolism
Organism: Corynebacterium nuruki S6 4
10 reactions and 11 genes.
The model file names no subsystems; reactions are grouped by the subsystem or pathway that their identifiers have in BiGG, VMH, KEGG or MetaCyc, so a group may be only a fragment of its pathway.

reaction | equation | compartment | EC | gene rule | PMID
Alanine glyoxylate aminotransferase  irreversible | L-Alanine + Glyoxylate <-> Glycine + Pyruvate | cytosol | 2.6.1.44 | WP_010118601.1 | -
Glycine hydroxymethyltransferase, reversible | L-Serine + 5,6,7,8-Tetrahydrofolate <-> Glycine + H2O + 5,10-Methylenetetrahydrofolate | cytosol | 2.1.2.1 | WP_010119384.1 | -
D-serine dehydrogenase | Nicotinamide adenine dinucleotide phosphate + D-Serine <-> 2-Aminomalonate semialdehyde + H+ + Nicotinamide adenine dinucleotide phosphate - reduced | cytosol | - | WP_010121416.1 | -
L-serine dehydrogenase | Nicotinamide adenine dinucleotide phosphate + L-Serine <-> 2-Aminomalonate semialdehyde + H+ + Nicotinamide adenine dinucleotide phosphate - reduced | cytosol | 1.1.1.276 | WP_010121416.1 | -
Glycerate kinase | ATP + (R)-Glycerate -> D-Glycerate 2-phosphate + ADP + H+ | cytosol | 2.7.1.31 | WP_010121610.1 | -
Phosphoglycerate dehydrogenase | 3-Phospho-D-glycerate + Nicotinamide adenine dinucleotide -> 3-Phosphohydroxypyruvate + H+ + Nicotinamide adenine dinucleotide - reduced | cytosol | 1.1.1.95 | WP_010119140.1 | -
Phosphoserine transaminase | 3-Phosphohydroxypyruvate + L-Glutamate -> 2-Oxoglutarate + O-Phospho-L-serine | cytosol | 2.6.1.52 | WP_010122045.1 | -
Phosphoserine phosphatase (L-serine) | H2O + O-Phospho-L-serine -> Phosphate + L-Serine | cytosol | 3.1.3.3 | WP_010118508.1 or WP_010121022.1 or WP_010121912.1 | -
L-serine deaminase | L-Serine -> Ammonium + Pyruvate | cytosol | 4.3.1.19 | WP_010119201.1 or WP_010119498.1 | -
D-serine deaminase | D-Serine -> Ammonium + Pyruvate | cytosol | 4.3.1.18 | WP_010119498.1 | -

Genes: WP_010118601.1, WP_010121416.1, WP_010119384.1, WP_010121610.1, WP_010119140.1, WP_010122045.1, WP_010118508.1, WP_010121022.1, WP_010121912.1, WP_010119498.1, WP_010119201.1